L-methionine biosynthesis via salvage pathway in Mycobacterium innocens

Class: Amino-acid biosynthesis. Proteins placed by automatic annotation (unreviewed entries).

Sub-pathway: S-methyl-5-thio-alpha-D-ribose 1-phosphate from S-methyl-5'-thioadenosine (phosphorylase route)
Step 1 of 1: S-methyl-5'-thioadenosine phosphorylase (EC 2.4.2.28). Genes: mtnP (LAUMK13_00617, A0A498PRF4)
  S-methyl-5'-thioadenosine + phosphate = 5-(methylsulfanyl)-alpha-D-ribose 1-phosphate + adenine [RHEA:11852]

Not placed at a step:
Other members. Genes: mtnN (LAUMK13_00030, A0A498PQK9)
